Organism: Evtepia gabavorous. Proteins placed by automatic annotation (unreviewed entries).

Member: phosphoenolpyruvate carboxykinase (GTP) (EC 4.1.1.32). Genes: pckG (DV520_03665, A0A3E2B547)
  oxaloacetate + GTP = phosphoenolpyruvate + GDP + CO2 [RHEA:10388]
Member: triose-phosphate isomerase (EC 5.3.1.1). Genes: tpiA (DV520_10470, A0A3E2B1H8)
  D-glyceraldehyde 3-phosphate = dihydroxyacetone phosphate [RHEA:18585]
Member: L-serine ammonia-lyase (EC 4.3.1.17). Genes: sdaAB (DV520_09350, A0A3E2B232)
  L-serine = pyruvate + NH4(+) [RHEA:19169]

Pathway: gluconeogenesis (carbohydrate biosynthesis) in Evtepia gabavorous.
